L-proline biosynthesis in Lihuaxuella thermophila

Class: Amino-acid biosynthesis. Proteins placed by automatic annotation (unreviewed entries).

Sub-pathway: L-glutamate 5-semialdehyde from L-glutamate
Step 1 of 2: glutamate 5-kinase (EC 2.7.2.11). Genes: proB (SAMN05444955_11115, A0A1H8GEG8)
  L-glutamate + ATP = L-glutamyl 5-phosphate + ADP [RHEA:14877]
Step 2 of 2: glutamate-5-semialdehyde dehydrogenase (EC 1.2.1.41). Genes: proA (SAMN05444955_11116, A0A1H8GDZ3)
  L-glutamate 5-semialdehyde + phosphate + NADP(+) = L-glutamyl 5-phosphate + NADPH + H(+) [RHEA:19541]

Sub-pathway: L-glutamate 5-semialdehyde from L-ornithine
Step 1 of 1: ornithine aminotransferase (EC 2.6.1.13). Genes: rocD (SAMN05444955_10542, A0A1H8D824)
  a 2-oxocarboxylate + L-ornithine = L-glutamate 5-semialdehyde + an L-alpha-amino acid [RHEA:13877]

Sub-pathway: L-proline from L-glutamate 5-semialdehyde
Step 1 of 1: pyrroline-5-carboxylate reductase (EC 1.5.1.2). Genes: proC (SAMN05444955_10540, A0A1H8D990), proC (SAMN05444955_12018, A0A1H8IY06)
  L-proline + NAD(+) = (S)-1-pyrroline-5-carboxylate + NADH + 2 H(+) [RHEA:14105]
  L-proline + NADP(+) = (S)-1-pyrroline-5-carboxylate + NADPH + 2 H(+) [RHEA:14109]
